# Cellular respiration > glycolysis > cytosolic glycolysis > phosphofructokinase activities > pyrophosphate-dependent phosphofructokinase

Organism: Sorghum bicolor
Source: MapMan bin assignment (PLAZA 5.0)

Genes assigned to this bin (6):
- LOC110430758 (pyrophosphate--fructose 6-phosphate 1-phosphotransferase subunit alpha-like)
- Sobic.007G101800
- LOC110432881 (pyrophosphate--fructose 6-phosphate 1-phosphotransferase subunit alpha-like)
- LOC8071788 (pyrophosphate--fructose 6-phosphate 1-phosphotransferase subunit alpha)
- LOC8061499 (pyrophosphate--fructose 6-phosphate 1-phosphotransferase subunit beta)
- LOC8071861 (pyrophosphate--fructose 6-phosphate 1-phosphotransferase subunit alpha)

Identifier: 2.1.1.1.2
Parent bin: Cellular respiration > glycolysis > cytosolic glycolysis > phosphofructokinase activities
